Peptidoglycan biosynthesis in Meiothermus granaticius NBRC 107808

Class: Cell wall biogenesis. Proteins placed by automatic annotation (unreviewed entries).

Member: D-alanine--D-alanine ligase (EC 6.3.2.4). Genes: ddl (Mgrana_02491, A0A399F6A1)
  2 D-alanine + ATP = D-alanyl-D-alanine + ADP + phosphate + H(+) [RHEA:11224]
Member: UDP-N-acetylmuramate dehydrogenase (EC 1.3.1.98). Genes: murB (Mgrana_00027, A0A399FFJ3)
  UDP-N-acetyl-alpha-D-muramate + NADP(+) = UDP-N-acetyl-3-O-(1-carboxyvinyl)-alpha-D-glucosamine + NADPH + H(+) [RHEA:12248]
Member: UDP-N-acetylmuramoyl-L-alanine--D-glutamate ligase (EC 6.3.2.9). Genes: murD (Mgrana_00031, A0A399FDS1)
  UDP-N-acetyl-alpha-D-muramoyl-L-alanine + D-glutamate + ATP = UDP-N-acetyl-alpha-D-muramoyl-L-alanyl-D-glutamate + ADP + phosphate + H(+) [RHEA:16429]
Member: UDP-N-acetylglucosamine 1-carboxyvinyltransferase (EC 2.5.1.7). Genes: murA (Mgrana_01115, A0A399FDR4)
  phosphoenolpyruvate + UDP-N-acetyl-alpha-D-glucosamine = UDP-N-acetyl-3-O-(1-carboxyvinyl)-alpha-D-glucosamine + phosphate [RHEA:18681]
Member: UDP-N-acetylmuramate--L-alanine ligase (EC 6.3.2.8). Genes: murC (Mgrana_00028, A0A399FFA9)
  UDP-N-acetyl-alpha-D-muramate + L-alanine + ATP = UDP-N-acetyl-alpha-D-muramoyl-L-alanine + ADP + phosphate + H(+) [RHEA:23372]
Member: undecaprenyldiphospho-muramoylpentapeptide beta-N-acetylglucosaminyltransferase (EC 2.4.1.227). Genes: murG (Mgrana_00029, A0A399FCI7)
  di-trans,octa-cis-undecaprenyl diphospho-N-acetyl-alpha-D-muramoyl-L-alanyl-D-glutamyl-meso-2,6-diaminopimeloyl-D-alanyl-D-alanine + UDP-N-acetyl-alpha-D-glucosamine = di-trans,octa-cis-undecaprenyl diphospho-[N-acetyl-alpha-D-glucosaminyl-(1->4)]-N-acetyl-alpha-D-muramoyl-L-alanyl-D-glutamyl-meso-2,6-diaminopimeloyl-D-alanyl-D-alanine + UDP + H(+) [RHEA:31227]
Other members. Genes: murE (Mgrana_03081, A0A399F2V5)
